Protein ubiquitination in Hymenolepis diminuta

Class: Protein modification. Proteins placed by automatic annotation (unreviewed entries).

Other members. Genes: WMSIL1_LOCUS12002 (A0A0R3S828), WMSIL1_LOCUS11421 (A0A0R3SBH0), WMSIL1_LOCUS10288 (A0A0R3SCS8), WMSIL1_LOCUS12754 (A0A0R3SR78), WMSIL1_LOCUS6383 (A0A0R3SSD2), WMSIL1_LOCUS14455 (A0A0R3SSS1), WMSIL1_LOCUS14699 (A0A0R3STF6), WMSIL1_LOCUS8020 (A0A158QCJ0), WMSIL1_LOCUS299 (A0A564XV42), WMSIL1_LOCUS992 (A0A564XX75), WMSIL1_LOCUS2301 (A0A564Y3B8), WMSIL1_LOCUS2299 (A0A564Y3U3), WMSIL1_LOCUS3669 (A0A564Y7A8), WMSIL1_LOCUS3519 (A0A564Y7C9), WMSIL1_LOCUS3518 (A0A564Y7X9), WMSIL1_LOCUS4050 (A0A564YA85), WMSIL1_LOCUS5358 (A0A564YD74), WMSIL1_LOCUS6675 (A0A564YHY9), WMSIL1_LOCUS6957 (A0A564YJM8), WMSIL1_LOCUS7434 (A0A564YKZ8), WMSIL1_LOCUS7720 (A0A564YM93), WMSIL1_LOCUS7928 (A0A564YMY7), WMSIL1_LOCUS8361 (A0A564YPM3), WMSIL1_LOCUS8349 (A0A564YRA9), WMSIL1_LOCUS9067 (A0A564YRW1), WMSIL1_LOCUS8809 (A0A564YSC1), WMSIL1_LOCUS9206 (A0A564YSD6), WMSIL1_LOCUS9404 (A0A564YTR7), WMSIL1_LOCUS10216 (A0A564YVZ5), WMSIL1_LOCUS9907 (A0A564YX33), WMSIL1_LOCUS10605 (A0A564YXL3), WMSIL1_LOCUS11703 (A0A564Z2E7), WMSIL1_LOCUS12085 (A0A564Z339), WMSIL1_LOCUS13241 (A0A564Z7R5), WMSIL1_LOCUS13383 (A0A564Z811), WMSIL1_LOCUS13849 (A0A564Z9J4), WMSIL1_LOCUS14433 (A0A564ZBZ7), WMSIL1_LOCUS14539 (A0A564ZDW0)
